Transferases: transferring alkyl or aryl groups, other than methyl groups (EC 2.5) in the metabolic network rhea_ASPFU of Aspergillus fumigatus (strain ATCC MYA-4609 / CBS 101355 / FGSC A1100 / Af293) (Neosartorya fumigata)

- 3-phosphoshikimate 1-carboxyvinyltransferase: 3-phosphoshikimate + phosphoenolpyruvate <=> 5-O-(1-carboxyvinyl)-3-phosphoshikimate + phosphate [generic compartment 1]. Genes: AFUA_1G13740. EC 2.5.1.19
- tryprostatin B synthase: tryprostatin B + diphosphate <=> brevianamide F + dimethylallyl diphosphate [generic compartment 1]. Genes: ftmPT1. EC 2.5.1.106
- 12alpha,13alpha-dihydroxyfumitremorgin C prenyltransferase: 12alpha,13alpha-dihydroxyfumitremorgin C + dimethylallyl diphosphate <=> diphosphate + fumitremorgin B [generic compartment 1]. Genes: ftmPT2. EC 2.5.1.110
- glutathione transferase: RX + glutathione <=> an S-substituted glutathione + a halide anion [generic compartment 1]. Genes: gliG. EC 2.5.1.18
- squalene synthase: 2 diphosphate + squalene + NAD(+) <=> NADH + 2 (2E,6E)-farnesyl diphosphate + H(+) [generic compartment 1]. Genes: erg9. EC 2.5.1.21
- 2-(3-amino-3-carboxypropyl)histidine synthase: L-histidyl-[translation elongation factor 2] + S-adenosyl-L-methionine <=> 2-[(3S)-amino-3-carboxypropyl]-L-histidyl-[translation elongation factor 2] + S-methyl-5'-thioadenosine [generic compartment 1]. Genes: dph1. EC 2.5.1.108
- 7-dimethylallyltryptophan synthase: diphosphate + 7-(3-methylbut-2-enyl)-L-tryptophan <=> dimethylallyl diphosphate + L-tryptophan [generic compartment 1]. Genes: hasE. EC 2.5.1.80
- heme o synthase: diphosphate + Fe(II)-heme o <=> (2E,6E)-farnesyl diphosphate + heme b + H2O [generic compartment 1]. Genes: cox10. EC 2.5.1.141
- squalene synthase: 2 diphosphate + squalene + NADP(+) <=> 2 (2E,6E)-farnesyl diphosphate + NADPH + H(+) [generic compartment 1]. Genes: erg9. EC 2.5.1.21
- 4-dimethylallyltryptophan synthase: 4-(3-methylbut-2-enyl)-L-tryptophan + diphosphate <=> dimethylallyl diphosphate + L-tryptophan [generic compartment 1]. Genes: dmaW. EC 2.5.1.34
- fumigaclavine A dimethylallyltransferase: diphosphate + fumigaclavine C <=> dimethylallyl diphosphate + fumigaclavine A [generic compartment 1]. Genes: fgaPT1. EC 2.5.1.100
- geranylgeranyl diphosphate synthase: diphosphate + (2E,6E,10E)-geranylgeranyl diphosphate <=> (2E,6E)-farnesyl diphosphate + isopentenyl diphosphate [generic compartment 1]. Genes: SPYE_ASPFU. EC 2.5.1.29
- (2E,6E)-farnesyl diphosphate synthase: (2E)-geranyl diphosphate + isopentenyl diphosphate <=> diphosphate + (2E,6E)-farnesyl diphosphate [generic compartment 1]. Genes: erg20 or SPYE_ASPFU. EC 2.5.1.10
- (2E)-geranyl diphosphate + diphosphate <=> dimethylallyl diphosphate + isopentenyl diphosphate [generic compartment 1]. Genes: erg20 or SPYE_ASPFU. EC 2.5.1.10, 2.5.1.1
